Pyrimidine metabolism in Petrimonas mucosa
Subsystem of EMBL GEMs Petrimonas mucosa, a genome-scale metabolic model of Petrimonas mucosa. It holds 3 reactions and 3 genes.
The model file names no subsystems; reactions are grouped by the subsystem or pathway that their identifiers have in BiGG, VMH, KEGG or MetaCyc, so a group may be only a fragment of its pathway.

reaction | equation | compartment | EC | gene rule | PMID
DCMP deaminase | DCMP + H+ + H2O ⇌ DUMP + Ammonium | cytosol | 3.5.4.12 | WP_071136073.1 | -
ITP:cytidine 5'-phosphotransferase | Cytidine + ITP → CMP + H+ + IDP | cytosol | 2.7.1.48 | WP_071137091.1 | -
Uridine kinase (ITP:Uridine) | ITP + Uridine → H+ + IDP + UMP | cytosol | 2.7.1.48 | WP_071137091.1 or WP_071137285.1 | -

Genes: WP_071136073.1, WP_071137091.1, WP_071137285.1